# Selenocompound metabolism - Granulicella tundricola
KEGG pathway acm00450
Organism: Granulicella tundricola (Prokaryotes > Bacteria > Acidobacteriota > Granulicella)
Derived from the reference map by orthology, which does not show that the pathway is active here.
Class: Metabolism > Metabolism of other amino acids

## Reactions
  L-Seryl-tRNA(Sec) + Selenophosphoric acid => L-Selenocysteinyl-tRNA(Sec). L-Seryl-tRNA(Sec) + Selenophosphoric acid <=> L-Selenocysteinyl-tRNA(Sec) + Orthophosphate (R08219, EC 2.9.1.1). Catalysed by L-seryl-tRNA(Ser) seleniumtransferase: AciX9_3810.
  Selenate => Adenylyl selenate. ATP + Selenate <=> Diphosphate + Adenylyl selenate (R04929, EC 2.7.7.4). Catalysed by sulfate adenylyltransferase subunit 1: AciX9_0184; sulfate adenylyltransferase subunit 2: AciX9_0185.
  Se-Methyl-L-selenocysteine => Methaneselenol. Se-Methyl-L-selenocysteine + H2O <=> Pyruvate + Ammonia + Methaneselenol (R09366, EC 4.4.1.1). Catalysed by cystathionine gamma-lyase: AciX9_2857, AciX9_3902.
  L-Selenocystathionine => Selenohomocysteine. L-Selenocystathionine + H2O <=> Selenohomocysteine + Ammonia + Pyruvate (R04941, EC 4.4.1.13). Catalysed by cysteine-S-conjugate beta-lyase: AciX9_3903.
  Selenohomocysteine => L-Selenomethionine. Selenohomocysteine + 5-Methyltetrahydropteroyltri-L-glutamate <=> L-Selenomethionine + Tetrahydropteroyltri-L-glutamate (R09365, EC 2.1.1.13). Catalysed by 5-methyltetrahydrofolate--homocysteine methyltransferase: AciX9_1410, AciX9_1411; methionine synthase / methylenetetrahydrofolate reductase (NADH): AciX9_2604.
  L-Selenomethionine => Methaneselenol. L-Selenomethionine + H2O <=> Methaneselenol + Ammonia + 2-Oxobutanoate (R04770, EC 4.4.1.1). Catalysed by cystathionine gamma-lyase: AciX9_2857, AciX9_3902.
  L-Selenomethionine => Selenomethionyl-tRNA(Met). ATP + L-Selenomethionine + tRNA(Met) <=> AMP + Diphosphate + Selenomethionyl-tRNA(Met) (R04773, EC 6.1.1.10). Catalysed by methionyl-tRNA synthetase: AciX9_1167.
  Selenite => Hydrogen selenide. Hydrogen selenide + 3 NADP+ + 3 H2O <=> Selenite + 3 NADPH + 5 H+ (R03596, EC 1.8.1.9). Catalysed by thioredoxin reductase (NADPH): AciX9_1187, AciX9_3259.
  Methylselenic acid => Methaneselenol. 2 NADPH + 2 H+ + Methylselenic acid <=> 2 NADP+ + 2 H2O + Methaneselenol (R09372, EC 1.8.1.9). Catalysed by thioredoxin reductase (NADPH): AciX9_1187, AciX9_3259.
